Organism: Aegilops tauschii
Source: MapMan bin assignment (PLAZA 5.0)

Helicase component eIF4A3 (1):
AET6Gv21007000

Component Magoh (1):
AET7Gv20805200

Component Y14 (2):
AET5Gv21066300 AET1Gv20205600

Component CASC3 (3):
AET1Gv20858100 AET3Gv20528000 AET3Gv20681100

MapMan bin: Protein biosynthesis > mRNA quality control > Exon Junction complex (EJC) > core components
Identifier: 17.3.1.1
Parent bin: Protein biosynthesis > mRNA quality control > Exon Junction complex (EJC)
Child terms with annotated genes: Protein biosynthesis > mRNA quality control > Exon Junction complex (EJC) > core components > helicase component eIF4A3 (1); Protein biosynthesis > mRNA quality control > Exon Junction complex (EJC) > core components > component Magoh (1); Protein biosynthesis > mRNA quality control > Exon Junction complex (EJC) > core components > component Y14 (2); Protein biosynthesis > mRNA quality control > Exon Junction complex (EJC) > core components > component CASC3 (3)
